L-arabinose degradation via L-ribulose in Alkalihalobacillus alcalophilus ATCC 27647 = CGMCC 1.3604

Class: Carbohydrate degradation. Proteins placed by automatic annotation (unreviewed entries).

Sub-pathway: D-xylulose 5-phosphate from L-arabinose (bacterial route)
Step 1 of 3: L-arabinose isomerase (EC 5.3.1.4). Genes: araA (BALCAV_0203875, A0A094WR25)
  beta-L-arabinopyranose = L-ribulose [RHEA:14821]
Step 2 of 3: ribulokinase (EC 2.7.1.16). Genes: araB (BALCAV_0203880, A0A094WL74)
  L-ribulose + ATP = L-ribulose 5-phosphate + ADP + H(+) [RHEA:22072]
  D-ribulose + ATP = D-ribulose 5-phosphate + ADP + H(+) [RHEA:17601]
